Pathway: Porphyrin metabolism - Bartonella apis
KEGG pathway bapi00860
Organism: Bartonella apis (Prokaryotes > Bacteria > Alphaproteobacteria > Bartonella)
Derived from the reference map by orthology, which does not show that the pathway is active here.
Class: Metabolism > Metabolism of cofactors and vitamins

Porphyrins are a group of chemical compounds with the backbone ring structure consisting of four linked pyrrole units. Metal complexes of porphyrins, as well as those of corrinoids with the one-carbon shorter ring structure, play important biological roles. They include iron-containing heme, magnesium-containing chlorophyll, nickel-containing coenzyme F430 and cobalt-containing cobamide (such as vitamin B12 coenzyme) as shown in this map.

Cobalamin biosynthesis, anaerobic, uroporphyrinogen III => sirohydrochlorin => cobyrinate a,c-diamide (module M00924, partly present):
1. Uroporphyrinogen III => Precorrin 2. 2 S-Adenosyl-L-methionine + Uroporphyrinogen III <=> 2 S-Adenosyl-L-homocysteine + Precorrin 2 (R03194, EC 2.1.1.107). Catalysed by uroporphyrin-III C-methyltransferase: BBC0122_013450.
2. Precorrin 2 => Sirohydrochlorin. Reaction R03947. No gene is listed for this step.
3. Sirohydrochlorin => Cobalt-sirohydrochlorin. Reaction R05807. No gene is listed for this step.
4. Cobalt-sirohydrochlorin => Cobalt-factor III. Cobalt-sirohydrochlorin + S-Adenosyl-L-methionine <=> Cobalt-factor III + S-Adenosyl-L-homocysteine (R05808, EC 2.1.1.151). Catalysed by precorrin-2/cobalt-factor-2 C20-methyltransferase: BBC0122_010740.
5. Cobalt-factor III => Cobalt-precorrin 4. S-Adenosyl-L-methionine + Cobalt-factor III + Reduced acceptor <=> S-Adenosyl-L-homocysteine + Cobalt-precorrin 4 + Acceptor (R11580, EC 2.1.1.272). Catalysed by cobalt-precorrin 5A hydrolase / cobalt-factor III methyltransferase / precorrin-3B C17-methyltransferase: BBC0122_010730.
6. Cobalt-precorrin 4 => Cobalt-precorrin 5A. Cobalt-precorrin 4 + S-Adenosyl-L-methionine <=> Cobalt-precorrin 5A + S-Adenosyl-L-homocysteine (R05810, EC 2.1.1.271). Catalysed by precorrin-4/cobalt-precorrin-4 C11-methyltransferase: BBC0122_013480.
7. Cobalt-precorrin 5A => Cobalt-precorrin 5B. Cobalt-precorrin 5A + H2O <=> Cobalt-precorrin 5B + Acetaldehyde (R07772, EC 3.7.1.12). Catalysed by cobalt-precorrin 5A hydrolase / cobalt-factor III methyltransferase / precorrin-3B C17-methyltransferase: BBC0122_010730.
8. Cobalt-precorrin 5B => Cobalt-precorrin 6. Cobalt-precorrin 5B + S-Adenosyl-L-methionine <=> Cobalt-precorrin 6 + S-Adenosyl-L-homocysteine (R07773, EC 2.1.1.195). Catalysed by cobalt-precorrin-5B (C1)-methyltransferase: BBC0122_013460.
9. Cobalt-precorrin 6 => Cobalt-dihydro-precorrin 6. Cobalt-precorrin 6 + NADH + H+ <=> Cobalt-dihydro-precorrin 6 + NAD+ (R05812, EC 1.3.1.106). Catalysed by precorrin-6A/cobalt-precorrin-6A reductase: BBC0122_013470.
10. Cobalt-dihydro-precorrin 6 => Cobalt-precorrin 7. Cobalt-dihydro-precorrin 6 + S-Adenosyl-L-methionine <=> Cobalt-precorrin 7 + S-Adenosyl-L-homocysteine + CO2 (R07774, EC 2.1.1.196). Catalysed by precorrin-6B C5,15-methyltransferase / cobalt-precorrin-6B C5,C15-methyltransferase: BBC0122_010770.
11. Cobalt-precorrin 7 => Cobalt-precorrin 8. Cobalt-precorrin 7 + S-Adenosyl-L-methionine <=> Cobalt-precorrin 8 + S-Adenosyl-L-homocysteine (R07775, EC 2.1.1.289). Catalysed by precorrin-6B C5,15-methyltransferase / cobalt-precorrin-6B C5,C15-methyltransferase: BBC0122_010770.
12. Cobalt-precorrin 8 <=> Cobyrinate (R05814, EC 5.4.99.60). Catalysed by precorrin-8X/cobalt-precorrin-8 methylmutase: BBC0122_010750.
13. Cobyrinate => Cob(II)yrinate a,c diamide. Cobyrinate + 2 L-Glutamine + 2 ATP + 2 H2O <=> Cob(II)yrinate a,c diamide + 2 L-Glutamate + 2 ADP + 2 Orthophosphate (R05815, EC 6.3.5.11). Catalysed by cobyrinic acid a,c-diamide synthase: BBC0122_013440.

Cobalamin biosynthesis, aerobic, uroporphyrinogen III => precorrin 2 => cobyrinate a,c-diamide (module M00925, partly present):
1. Uroporphyrinogen III => Precorrin 2. Reaction R03194 (BBC0122_013450), as in step 1 of module M00924.
2. Precorrin 2 => Precorrin 3A. S-Adenosyl-L-methionine + Precorrin 2 <=> S-Adenosyl-L-homocysteine + Precorrin 3A + H+ (R03948, EC 2.1.1.130). Catalysed by precorrin-2/cobalt-factor-2 C20-methyltransferase: BBC0122_010740.
3. Precorrin 3A => Precorrin 3B. Precorrin 3A + Oxygen + NADH + H+ <=> Precorrin 3B + NAD+ + H2O (R05217, EC 1.14.13.83). Catalysed by precorrin-3B synthase: BBC0122_010760.
4. Precorrin 3B => Precorrin 4. S-Adenosyl-L-methionine + Precorrin 3B <=> S-Adenosyl-L-homocysteine + Precorrin 4 (R05180, EC 2.1.1.131). Catalysed by cobalt-precorrin 5A hydrolase / cobalt-factor III methyltransferase / precorrin-3B C17-methyltransferase: BBC0122_010730.
5. Precorrin 4 => Precorrin 5. S-Adenosyl-L-methionine + Precorrin 4 <=> S-Adenosyl-L-homocysteine + Precorrin 5 (R05181, EC 2.1.1.133). Catalysed by precorrin-4/cobalt-precorrin-4 C11-methyltransferase: BBC0122_013480.
6. Precorrin 5 => Precorrin 6X. Reaction R05219. No gene is listed for this step.
7. Precorrin 6X => Precorrin 6Y. Precorrin 6Y + NADP+ <=> Precorrin 6X + NADPH + H+ (R05150, EC 1.3.1.54). Catalysed by precorrin-6A/cobalt-precorrin-6A reductase: BBC0122_013470.
8. Precorrin 6Y => Precorrin 8X. 2 S-Adenosyl-L-methionine + Precorrin 6Y <=> 2 S-Adenosyl-L-homocysteine + Precorrin 8X + CO2 (R05149, EC 2.1.1.132). Catalysed by precorrin-6B C5,15-methyltransferase / cobalt-precorrin-6B C5,C15-methyltransferase: BBC0122_010770.
9. Precorrin 8X <=> Hydrogenobyrinate (R05177, EC 5.4.99.61). Catalysed by precorrin-8X/cobalt-precorrin-8 methylmutase: BBC0122_010750.
10. Hydrogenobyrinate => Hydrogenobyrinate a,c diamide. Hydrogenobyrinate + 2 L-Glutamine + 2 ATP + 2 H2O <=> Hydrogenobyrinate a,c diamide + 2 Orthophosphate + 2 L-Glutamate + 2 ADP (R05224, EC 6.3.5.9). Catalysed by cobyrinic acid a,c-diamide synthase: BBC0122_013440.
11. Hydrogenobyrinate a,c diamide => Cob(II)yrinate a,c diamide. Hydrogenobyrinate a,c diamide + Cobalt ion + ATP + H2O <=> Cob(II)yrinate a,c diamide + Orthophosphate + ADP + H+ (R05227, EC 6.6.1.2). Catalysed by cobaltochelatase CobN: BBC0122_013540; cobaltochelatase CobS: BBC0122_023620; cobaltochelatase CobT: BBC0122_023630.

Cobalamin biosynthesis, cobyrinate a,c-diamide => cobalamin (module M00122, partly present):
1. Cob(II)yrinate a,c diamide => Adenosyl cobyrinate a,c diamide. 2 ATP + 2 Cob(II)yrinate a,c diamide + [Reduced NADPH---hemoprotein reductase] <=> 2 Triphosphate + 2 Adenosyl cobyrinate a,c diamide + [Oxidized NADPH---hemoprotein reductase] (R12184, EC 2.5.1.17). Catalysed by cob(I)alamin adenosyltransferase: BBC0122_000170; cob(I)alamin adenosyltransferase: BBC0122_013530.
2. Adenosyl cobyrinate a,c diamide => Adenosyl cobyrinate hexaamide. Adenosyl cobyrinate a,c diamide + 4 L-Glutamine + 4 ATP + 4 H2O <=> Adenosyl cobyrinate hexaamide + 4 L-Glutamate + 4 Orthophosphate + 4 ADP (R05225, EC 6.3.5.10). Catalysed by adenosylcobyric acid synthase: BBC0122_013570.
3. Adenosyl cobyrinate hexaamide => Adenosyl cobinamide. ATP + Adenosyl cobyrinate hexaamide + (R)-1-Aminopropan-2-ol <=> ADP + Orthophosphate + Adenosyl cobinamide (R07302, EC 6.3.1.10). Catalysed by adenosylcobinamide-phosphate synthase: BBC0122_013420.
4. Adenosyl cobinamide => Adenosyl cobinamide phosphate. Adenosyl cobinamide + ATP <=> Adenosyl cobinamide phosphate + ADP (R05221, EC 2.7.1.156). Catalysed by adenosylcobinamide kinase / adenosylcobinamide-phosphate guanylyltransferase: BBC0122_013560. Alternatively: Adenosyl cobinamide + GTP <=> Adenosyl cobinamide phosphate + GDP (R06558, EC 2.7.1.156). Catalysed by adenosylcobinamide kinase / adenosylcobinamide-phosphate guanylyltransferase: BBC0122_013560.
Alternative to steps 3-4: Adenosyl cobyrinate hexaamide => Adenosyl cobinamide phosphate. Adenosyl cobyrinate hexaamide + D-1-Aminopropan-2-ol O-phosphate + ATP <=> Adenosyl cobinamide phosphate + ADP + Orthophosphate (R06529, EC 6.3.1.10). Catalysed by adenosylcobinamide-phosphate synthase: BBC0122_013420.
5. Adenosyl cobinamide phosphate => Adenosine-GDP-cobinamide. Adenosyl cobinamide phosphate + GTP <=> Adenosine-GDP-cobinamide + Diphosphate (R05222, EC 2.7.7.62). Catalysed by adenosylcobinamide kinase / adenosylcobinamide-phosphate guanylyltransferase: BBC0122_013560.
6. New starting compound: Dimethylbenzimidazole => N1-(5-Phospho-alpha-D-ribosyl)-5,6-dimethylbenzimidazole. Nicotinate D-ribonucleotide + Dimethylbenzimidazole <=> Nicotinate + N1-(5-Phospho-alpha-D-ribosyl)-5,6-dimethylbenzimidazole + H+ (R04148, EC 2.4.2.21). Catalysed by nicotinate-nucleotide--dimethylbenzimidazole phosphoribosyltransferase: BBC0122_013090.
7. N1-(5-Phospho-alpha-D-ribosyl)-5,6-dimethylbenzimidazole => alpha-Ribazole. Reaction R04594. No gene is listed for this step.
8. Adenosine-GDP-cobinamide + alpha-Ribazole => Cobamide coenzyme. Cobamide coenzyme + GMP <=> Adenosine-GDP-cobinamide + alpha-Ribazole (R05223, EC 2.7.8.26). Catalysed by adenosylcobinamide-GDP ribazoletransferase: BBC0122_013100.

Heme biosynthesis, plants and bacteria, glutamate => heme (module M00121, partly present):
1. L-Glutamate => L-Glutamyl-tRNA(Glu). tRNA(Glu) + L-Glutamate + ATP <=> L-Glutamyl-tRNA(Glu) + Diphosphate + AMP (R05578, EC 6.1.1.17). Catalysed by glutamyl-tRNA synthetase: BBC0122_010890, BBC0122_010990.
2. L-Glutamyl-tRNA(Glu) => (S)-4-Amino-5-oxopentanoate. Reaction R04109. No gene is listed for this step.
3. (S)-4-Amino-5-oxopentanoate => 5-Aminolevulinate. Reaction R02272. No gene is listed for this step.
4. 5-Aminolevulinate => Porphobilinogen. Reaction R00036. No gene is listed for this step.
5. Porphobilinogen => Hydroxymethylbilane. 4 Porphobilinogen + H2O <=> Hydroxymethylbilane + 4 Ammonia (R00084, EC 2.5.1.61). Catalysed by hydroxymethylbilane synthase: BBC0122_000470.
6. Hydroxymethylbilane => Uroporphyrinogen III. Hydroxymethylbilane <=> Uroporphyrinogen III + H2O (R03165, EC 4.2.1.75). Catalysed by uroporphyrinogen-III synthase: BBC0122_023900.
7. Uroporphyrinogen III => Coproporphyrinogen III. Uroporphyrinogen III <=> Coproporphyrinogen III + 4 CO2 (R03197, EC 4.1.1.37). Catalysed by uroporphyrinogen decarboxylase: BBC0122_024710.
8. Coproporphyrinogen III => Protoporphyrinogen IX. Coproporphyrinogen III + Oxygen <=> Protoporphyrinogen IX + 2 CO2 + 2 H2O (R03220, EC 1.3.3.3). Catalysed by coproporphyrinogen III oxidase: BBC0122_016580. Alternatively: Coproporphyrinogen III + 2 S-Adenosyl-L-methionine <=> Protoporphyrinogen IX + 2 CO2 + 2 L-Methionine + 2 5'-Deoxyadenosine (R06895, EC 1.3.98.3). Catalysed by oxygen-independent coproporphyrinogen III oxidase: BBC0122_008290.
9. Protoporphyrinogen IX => Protoporphyrin. Protoporphyrinogen IX + 3 Acceptor <=> Protoporphyrin + 3 Reduced acceptor (R12605, EC 1.3.99.-). Catalysed by protoporphyrinogen IX oxidase: BBC0122_024700.
10. Protoporphyrin => Heme. Protoporphyrin + Fe2+ <=> Heme + 2 H+ (R00310, EC 4.98.1.1). Catalysed by protoporphyrin/coproporphyrin ferrochelatase: BBC0122_006110.

Further reactions:
Coproporphyrin III => Fe-coproporphyrin III. Fe-coproporphyrin III + 2 H+ <=> Coproporphyrin III + Fe2+ (R11329, EC 4.99.1.9). Catalysed by protoporphyrin/coproporphyrin ferrochelatase: BBC0122_006110.
Cob(II)yrinate a,c diamide => Cob(I)yrinate a,c diamide. 2 Cob(II)yrinate a,c diamide + Reduced FMN <=> 2 Cob(I)yrinate a,c diamide + FMN + 2 H+ (R05218, EC 1.16.8.-). Catalysed by cob(II)yrinic acid a,c-diamide reductase: BBC0122_012540.
Cob(I)yrinate a,c diamide => Adenosyl cobyrinate a,c diamide. Cob(I)yrinate a,c diamide + ATP <=> Adenosyl cobyrinate a,c diamide + Triphosphate (R05220, EC 2.5.1.17). Catalysed by cob(I)alamin adenosyltransferase: BBC0122_000170; cob(I)alamin adenosyltransferase: BBC0122_013530.
Uroporphyrinogen I => Coproporphyrinogen I. Uroporphyrinogen I <=> Coproporphyrinogen I + 4 CO2 (R04972, EC 4.1.1.37). Catalysed by uroporphyrinogen decarboxylase: BBC0122_024710.
Fe2+ => Fe3+. Oxygen + 4 Fe2+ + 4 H+ <=> 4 Fe3+ + 2 H2O (R00078, EC 1.16.3.1). Catalysed by bacterioferritin: BBC0122_010920.
Heme => Heme O. Heme + H2O + trans,trans-Farnesyl diphosphate <=> Heme O + Diphosphate (R07411, EC 2.5.1.141). Catalysed by heme o synthase: BBC0122_007160, BBC0122_007170.
Heme O => Heme A. Heme O + H2O + 2 Acceptor <=> Heme A + 2 Reduced acceptor (R07412, EC 1.17.99.9). Catalysed by heme a synthase: BBC0122_010270.
Cob(I)alamin => Cobamide coenzyme. ATP + Cob(I)alamin <=> Triphosphate + Cobamide coenzyme (R01492, EC 2.5.1.17). Catalysed by cob(I)alamin adenosyltransferase: BBC0122_000170; cob(I)alamin adenosyltransferase: BBC0122_013530.
Cobinamide => Adenosyl cobinamide. ATP + Cobinamide <=> Triphosphate + Adenosyl cobinamide (R07268, EC 2.5.1.17). Catalysed by cob(I)alamin adenosyltransferase: BBC0122_000170; cob(I)alamin adenosyltransferase: BBC0122_013530.
